One subsystem of AGORA2 Clostridium polysaccharolyticum DSM 1801, a genome-scale metabolic model of Clostridium polysaccharolyticum DSM 1801, version 2.01: 8 reactions and 12 genes.

1. acetyl-CoA C-acyltransferase (butanoyl-CoA) (r), EC 2.3.1.16
   Acetyl-CoA + Butanoyl-CoA <=> 3-Oxohexanoyl-CoA + CoA  (cytosol)
   Genes: BMY85_RS02170 or BMY85_RS02170

2. acetyl-CoA C-acyltransferase (hexanoyl-CoA) (r), EC 2.3.1.16
   Acetyl-CoA + Hexanoyl-CoA (n-C6:0CoA) <=> 3-Oxooctanoyl-CoA + CoA  (cytosol)
   Genes: BMY85_RS02170

3. acetyl-CoA C-acyltransferase (octanoyl-CoA) (r), EC 2.3.1.16
   Acetyl-CoA + Octanoyl-CoA (n-C8:0CoA) <=> 3-Oxodecanoyl-CoA + CoA  (cytosol)
   Genes: BMY85_RS02170

4. acetyl-CoA C-acyltransferase (decanoyl-CoA) (r), EC 2.3.1.16
   Acetyl-CoA + Decanoyl-CoA (n-C10:0CoA) <=> 3-Oxododecanoyl-CoA + CoA  (cytosol)
   Genes: BMY85_RS02170

5. acetyl-CoA C-acyltransferase (dodecanoyl-CoA) (r), EC 2.3.1.16
   Acetyl-CoA + Dodecanoyl-CoA (n-C12:0CoA) <=> 3-Oxotetradecanoyl-CoA + CoA  (cytosol)
   Genes: BMY85_RS02170

6. acetyl-CoA C-acyltransferase (tetradecanoyl-CoA) (r), EC 2.3.1.16
   Acetyl-CoA + Tetradecanoyl-CoA (n-C14:0CoA) <=> 3-oxopalmitoyl-CoA(4-) + CoA  (cytosol)
   Genes: BMY85_RS02170

7. Acetyl Coenzyme A Acp Transacylase, EC 2.3.1.38
   acyl carrier protein + Acetyl-CoA <=> Acetyl-ACP + CoA  (cytosol)
   Genes: (BMY85_RS09275 or BMY85_RS11775 or BMY85_RS02015) and BMY85_RS09255

8. Malonyl Coenzyme A-Acp Transacylase, EC 2.3.1.85
   acyl carrier protein + Malonyl-CoA <=> CoA + Malonyl-[acyl-carrier protein]  (cytosol)
   Genes: BMY85_RS11260 or BMY85_RS04850 or BMY85_RS04865 or BMY85_RS11275 or BMY85_RS02280 or BMY85_RS09265 or BMY85_RS11280

Genes: BMY85_RS02170, BMY85_RS09275, BMY85_RS11775, BMY85_RS02015, BMY85_RS09255, BMY85_RS11260, BMY85_RS04850, BMY85_RS04865, BMY85_RS11275, BMY85_RS02280, BMY85_RS09265, BMY85_RS11280

Subsystem: Fatty acid oxidation